Target: FXN
Organism: Homo sapiens
Evidence: text mining, prediction, high-throughput screens or automatic expansion of pathway diagrams; not curated as such by hand
Identifier: Q16595
Protein name: Frataxin, mitochondrial

Text-mined or predicted regulation:
CTCF (Transcriptional repressor CTCF) induces transcription of FXN [ENCODE-proximal, ExTRI, HOCOMOCO, JASPAR, PAZAR, DoRothEA confidence C; PMID 19956589]
DNMT1 (DNA (cytosine-5)-methyltransferase 1) induces transcription of FXN [ExTRI; PMID 22587705]
PPARG (Peroxisome proliferator-activated receptor gamma) induces transcription of FXN [GEREDB; PMID 19104905]
TP53 (Cellular tumor antigen p53) induces transcription of FXN [ExTRI; PMID 22862424]
Transcription factors without a cited paper, each regulates transcription of FXN: ADNP [ReMap, DoRothEA confidence D]; CEBPA, E2F4, ETS1, FOXA1, GATA2, HNF4A, RUNX1, STAT1, TAL1, TFAP2C [PAZAR, DoRothEA confidence D]